Solute transport > carrier-mediated transport > DMT superfamily > NST-TPT group > phosphometabolite transporter (TPT/PPT/GPT/XPT)
Sorghum bicolor, MapMan bin assignment (PLAZA 5.0)

Identifier: 24.2.1.1.1
Parent bin: Solute transport > carrier-mediated transport > DMT superfamily > NST-TPT group

Genes assigned to this bin (8):
- LOC8055344 (phosphoenolpyruvate/phosphate translocator 2, chloroplastic)
- LOC8058293 (triose phosphate/phosphate translocator, chloroplastic)
- LOC8064660 (phosphoenolpyruvate/phosphate translocator 1, chloroplastic)
- LOC8072706 (phosphoenolpyruvate/phosphate translocator 3, chloroplastic)
- LOC8078074 (triose phosphate/phosphate translocator, chloroplastic)
- LOC8078480 (phosphoenolpyruvate/phosphate translocator 3, chloroplastic)
- LOC8080141 (glucose-6-phosphate/phosphate translocator 2, chloroplastic)
- LOC8085008 (glucose-6-phosphate/phosphate translocator 2, chloroplastic)
